Organism: Triticum aestivum
Source: MapMan bin assignment (PLAZA 5.0)

Genes assigned to this bin (3):
- LOC123045054 (peroxisome biogenesis protein 12)
- LOC123120682 (peroxisome biogenesis protein 12)
- LOC123180991 (peroxisome biogenesis protein 12)

MapMan bin: Protein translocation > peroxisome > importomer translocation system > receptor monoubiquitination system > ubiquitin ligase component Pex12
Identifier: 23.4.1.3.2
Parent bin: Protein translocation > peroxisome > importomer translocation system > receptor monoubiquitination system
